Pathway: Fluorobenzoate degradation - Bradyrhizobium guangdongense
KEGG pathway bgq00364
Organism: Bradyrhizobium guangdongense (Prokaryotes > Bacteria > Alphaproteobacteria > Bradyrhizobium)
Genes are placed on KEGG's reference pathway by orthology. The organism may not use every step.
Class: Metabolism > Xenobiotics biodegradation and metabolism

Reactions
- 2-Bromomaleylacetate => 2-Maleylacetate. 2-Bromomaleylacetate + NADH + H+ <=> 2-Maleylacetate + NAD+ + Bromide (R07781, EC 1.3.1.32). Catalysed by maleylacetate reductase: X265_19885, X265_35070.
- Bromoxynil => 3,5-Dibromo-4-hydroxybenzamide. Bromoxynil + H2O <=> 3,5-Dibromo-4-hydroxybenzamide (R07780, EC 4.2.1.84). Catalysed by nitrile hydratase subunit alpha: nthA (X265_19195); nitrile hydratase subunit beta: nthB (X265_19190).
- 2-Fluorobenzoate => 2-Fluorocyclohexadiene-cis,cis-1,2-diol-1-carboxylate. 2-Fluorobenzoate + NADH + H+ + Oxygen <=> 2-Fluorocyclohexadiene-cis,cis-1,2-diol-1-carboxylate + NAD+ (R08100, EC 1.14.12.10). Catalysed by benzoate/toluate 1,2-dioxygenase subunit alpha: X265_06285; benzoate/toluate 1,2-dioxygenase subunit beta: X265_06290.
- 2-Fluorobenzoate => 6-Fluorocyclohexadiene-cis,cis-1,2-diol-1-carboxylate. 2-Fluorobenzoate + NADH + H+ + Oxygen <=> 6-Fluorocyclohexadiene-cis,cis-1,2-diol-1-carboxylate + NAD+ (R08101, EC 1.14.12.10). Catalysed by benzoate/toluate 1,2-dioxygenase subunit alpha: X265_06285; benzoate/toluate 1,2-dioxygenase subunit beta: X265_06290.
- 3-Fluorocatechol => 2-Fluoro-cis,cis-muconate. 3-Fluorocatechol + Oxygen <=> 2-Fluoro-cis,cis-muconate (R08114, EC 1.13.11.1). Catalysed by catechol 1,2-dioxygenase: X265_35370.
- 5-Fluoromuconolactone => 2-Maleylacetate. 5-Fluoromuconolactone + H2O <=> 2-Maleylacetate + Hydrofluoric acid (R08120, EC 3.1.1.45). Catalysed by carboxymethylenebutenolidase: X265_27925, X265_35685, X265_16095, X265_09070, X265_31555, X265_28625.
- 4-Fluorocatechol => 3-Fluoro-cis,cis-muconate. 4-Fluorocatechol + Oxygen <=> 3-Fluoro-cis,cis-muconate (R08115, EC 1.13.11.1). Catalysed by catechol 1,2-dioxygenase: X265_35370.
- 4-Fluoromuconolactone => 2-Maleylacetate. 4-Fluoromuconolactone + H2O <=> 2-Maleylacetate + Hydrofluoric acid (R08121, EC 3.1.1.45). Catalysed by carboxymethylenebutenolidase: X265_27925, X265_35685, X265_16095, X265_09070, X265_31555, X265_28625.
- 3-Fluorobenzoate => 3-Fluorocyclohexadiene-cis,cis-1,2-diol-1-carboxylate. 3-Fluorobenzoate + NADH + Oxygen + H+ <=> 3-Fluorocyclohexadiene-cis,cis-1,2-diol-1-carboxylate + NAD+ (R08108, EC 1.14.12.10). Catalysed by benzoate/toluate 1,2-dioxygenase subunit alpha: X265_06285; benzoate/toluate 1,2-dioxygenase subunit beta: X265_06290.
- 3-Fluorobenzoate => 5-Fluorocyclohexadiene-cis,cis-1,2-diol-1-carboxylate. 3-Fluorobenzoate + NADH + H+ + Oxygen <=> 5-Fluorocyclohexadiene-cis,cis-1,2-diol-1-carboxylate + NAD+ (R08109, EC 1.14.12.10). Catalysed by benzoate/toluate 1,2-dioxygenase subunit alpha: X265_06285; benzoate/toluate 1,2-dioxygenase subunit beta: X265_06290.
- 4-Fluorobenzoate => 4-Fluorocyclohexadiene-cis,cis-1,2-diol-1-carboxylate. 4-Fluorobenzoate + NADH + H+ + Oxygen <=> 4-Fluorocyclohexadiene-cis,cis-1,2-diol-1-carboxylate + NAD+ (R08110, EC 1.14.12.10). Catalysed by benzoate/toluate 1,2-dioxygenase subunit alpha: X265_06285; benzoate/toluate 1,2-dioxygenase subunit beta: X265_06290.
